Beta-alanine biosynthesis in Sylvietta virens

Class: Amino-acid biosynthesis. Proteins placed by automatic annotation (unreviewed entries).

Member: dihydropyrimidine dehydrogenase (NADP(+)) (EC 1.3.1.2). Genes: Dpyd (SYLVIR_R01401, A0A7L0LGC0)
  5,6-dihydrothymine + NADP(+) = thymine + NADPH + H(+) [RHEA:58284]
  5,6-dihydrouracil + NADP(+) = uracil + NADPH + H(+) [RHEA:18093]
